Sulfur metabolism - Brevibacillus aydinogluensis
KEGG pathway bayd00920
Organism: Brevibacillus aydinogluensis (Prokaryotes > Bacteria > Bacilli > Brevibacillus)
Projected from a reference pathway through KEGG orthologs, so not all of it need apply to this organism.
Only part of this genome's gene assignments is listed here.
Class: Metabolism > Energy metabolism

[Cysteine biosynthesis, serine => cysteine (module M00021, complete in this genome)]
Step 1: L-Serine => O-Acetyl-L-serine. L-Serine + Acetyl-CoA <=> O-Acetyl-L-serine + CoA (R00586, EC 2.3.1.30). Catalysed by serine O-acetyltransferase: cysE (BSPP4475_19750).
Step 2: O-Acetyl-L-serine + Hydrogen sulfide => L-Cysteine. O-Acetyl-L-serine + Hydrogen sulfide <=> L-Cysteine + Acetate (R00897, EC 2.5.1.47). Catalysed by cysteine synthase: cysK (BSPP4475_14435), cysK (BSPP4475_19910).

[Assimilatory sulfate reduction, sulfate => H2S (module M00176, partly present)]
Step 1: Sulfate <=> Adenylyl sulfate. ATP + Sulfate <=> Diphosphate + Adenylyl sulfate (R00529, EC 2.7.7.4). Catalysed by sulfate adenylyltransferase: BSPP4475_04935, BSPP4475_14820.
Step 2: Adenylyl sulfate => 3'-Phosphoadenylyl sulfate. ATP + Adenylyl sulfate <=> ADP + 3'-Phosphoadenylyl sulfate (R00509, EC 2.7.1.25). Catalysed by adenylylsulfate kinase: BSPP4475_04940.
Step 3: 3'-Phosphoadenylyl sulfate => Sulfite. Thioredoxin + 3'-Phosphoadenylyl sulfate <=> Thioredoxin disulfide + Sulfite + Adenosine 3',5'-bisphosphate (R02021, EC 1.8.4.8). Catalysed by phosphoadenosine phosphosulfate reductase: BSPP4475_04930, BSPP4475_14825.
Step 4: Sulfite <=> Hydrogen sulfide. Reaction R00858 or R00859.

[Further reactions]
  3'-Phosphoadenylyl sulfate => Adenylyl sulfate. 3'-Phosphoadenylyl sulfate + H2O <=> Adenylyl sulfate + Orthophosphate (R00508, EC 3.1.3.7). Catalysed by bifunctional oligoribonuclease and PAP phosphatase NrnA: BSPP4475_09145.
  O-Succinyl-L-homoserine + Hydrogen sulfide => Succinate + L-Homocysteine. O-Succinyl-L-homoserine + Hydrogen sulfide <=> L-Homocysteine + Succinate (R01288, EC 2.5.1.48). Catalysed by cystathionine gamma-synthase: BSPP4475_06400.
  L-Homocysteine => Hydrogen sulfide. L-Homocysteine + H2O <=> Hydrogen sulfide + Ammonia + 2-Oxobutanoate (R01283, EC 4.4.1.2). Catalysed by cystathionine gamma-lyase / homocysteine desulfhydrase: BSPP4475_03825.
  Thiosulfate => Sulfite. Thiosulfate + Cyanide ion <=> Sulfite + Thiocyanate (R01931, EC 2.8.1.1). Catalysed by thiosulfate/3-mercaptopyruvate sulfurtransferase: BSPP4475_12340.
  L-Homoserine => O-Succinyl-L-homoserine. Succinyl-CoA + L-Homoserine <=> CoA + O-Succinyl-L-homoserine (R01777, EC 2.3.1.46). Catalysed by homoserine O-succinyltransferase/O-acetyltransferase: metA (BSPP4475_17540).
  Alkanesulfonate => Sulfite. Alkanesulfonate + Reduced FMN + Oxygen <=> Aldehyde + FMN + Sulfite + H2O (R07210, EC 1.14.14.5). Catalysed by alkanesulfonate monooxygenase: ssuD (BSPP4475_04045).
  Methanesulfonic acid => Sulfite. Methanesulfonic acid + Reduced FMN + Oxygen <=> FMN + Sulfite + H2O + Formaldehyde (R10206, EC 1.14.14.34, 1.14.14.5). Catalysed by alkanesulfonate monooxygenase: ssuD.

[Other genes on the map]
  BSPP4475_10550: Sulfate ABC transporter [K02045; EC 7.3.2.3]
  cysT (BSPP4475_10560): sulfate ABC transporter permease subunit CysT [K02046]
  cysW (BSPP4475_10555): sulfate ABC transporter permease subunit CysW [K02047]
  BSPP4475_04040: Aliphatic sulfonate ABC transporter substrate-binding protein [K15553]
  ssuC (BSPP4475_04050): aliphatic sulfonate ABC transporter permease SsuC [K15554]
  BSPP4475_04055: Aliphatic sulfonate ABC transporter ATP-binding protein [K15555; EC 7.6.2.14]
  BSPP4475_10565: Sulfate transporter subunit [K23163]

[Modules complete in this genome]
  Cysteine biosynthesis, serine => cysteine (M00021)
